# Chromatin organisation > DNA methylation > RNA-directed DNA methylation (RdDM) pathway > endoribonuclease (DCL3)

Organism: Triticum aestivum
Source: MapMan bin assignment (PLAZA 5.0)

Genes assigned to this bin (6):
LOC123046445, LOC123062998, LOC123071888, LOC123080209, LOC123121989, LOC123181121

Identifier: 12.5.1.8
Parent bin: Chromatin organisation > DNA methylation > RNA-directed DNA methylation (RdDM) pathway
